Organism: Pararhodospirillum photometricum DSM 122. Proteins placed by automatic annotation (unreviewed entries).

Member: L-erythrulose-1-phosphate isomerase (EC 5.3.1.33). Genes: tpiA (RSPPHO_00622, H6SPX8)
  L-erythrulose 1-phosphate = D-erythrulose 4-phosphate [RHEA:49588]

Pathway: erythritol degradation (carbohydrate metabolism) in Pararhodospirillum photometricum DSM 122.
